Organism: Vanilla planifolia
Source: MapMan bin assignment (PLAZA 5.0)

Mitotic kinase (1):
HPP92_014185

Protein (2):
HPP92_009535, HPP92_009546

Protein (1):
HPP92_003614

Protein (2):
HPP92_024302 HPP92_024295

Protein (3):
HPP92_019014, HPP92_019099, HPP92_020523

Mitotic kinase (1):
HPP92_004123

Protein (1):
HPP92_002183

MapMan bin: Cell cycle organisation > mitosis and meiosis > sister chromatid separation > spindle assembly checkpoint machinery
Identifier: 13.3.4.5
Parent bin: Cell cycle organisation > mitosis and meiosis > sister chromatid separation
Child terms with annotated genes: Cell cycle organisation > mitosis and meiosis > sister chromatid separation > spindle assembly checkpoint machinery > mitotic checkpoint kinase (BUB1) (1); Cell cycle organisation > mitosis and meiosis > sister chromatid separation > spindle assembly checkpoint machinery > checkpoint protein (BUB3) (2); Cell cycle organisation > mitosis and meiosis > sister chromatid separation > spindle assembly checkpoint machinery > checkpoint protein (MAD1) (1); Cell cycle organisation > mitosis and meiosis > sister chromatid separation > spindle assembly checkpoint machinery > checkpoint protein (MAD2) (2); Cell cycle organisation > mitosis and meiosis > sister chromatid separation > spindle assembly checkpoint machinery > checkpoint protein (MAD3/BUBR1) (3); Cell cycle organisation > mitosis and meiosis > sister chromatid separation > spindle assembly checkpoint machinery > mitotic checkpoint kinase (MPS1) (1); Cell cycle organisation > mitosis and meiosis > sister chromatid separation > spindle assembly checkpoint machinery > checkpoint protein (RAD17) (1)
